One subsystem of EMBL GEMs Sphingomonas phyllosphaerae FA2, a genome-scale metabolic model of Sphingomonas phyllosphaerae FA2: 29 reactions and 24 genes.
The model file names no subsystems; reactions are grouped by the subsystem or pathway that their identifiers have in BiGG, VMH, KEGG or MetaCyc, so a group may be only a fragment of its pathway.

- 4-Aminobutanoate + 2-Oxoglutarate -> L-Glutamate + Succinic semialdehyde in the cytosol. 4-aminobutyrate transaminase (EC 2.6.1.19), encoded by WP_028965083.1.
- Acetyl-CoA + L-Glutamate -> N-Acetyl-L-glutamate + CoA + H+ in the cytosol. N-acetylglutamate synthase (EC 2.3.1.1), encoded by WP_028966056.1.
- N-Acetyl-L-glutamate + ATP -> N-Acetyl-L-glutamyl 5-phosphate + ADP in the cytosol. Acetylglutamate kinase (EC 2.7.2.8), encoded by WP_037489464.1.
- N-Acetyl-L-glutamate 5-semialdehyde + NADP+ + Phosphate <-> N-Acetyl-L-glutamyl 5-phosphate + H+ + NADPH in the cytosol. N-acetyl-g-glutamyl-phosphate reductase (EC 1.2.1.38), encoded by WP_028965179.1.
- N2-Acetyl-L-ornithine + 2-Oxoglutarate <-> N-Acetyl-L-glutamate 5-semialdehyde + L-Glutamate in the cytosol. Acetylornithine transaminase (EC 2.6.1.11), encoded by WP_028965083.1.
- N-Acetyl-L-glutamate 5-semialdehyde + H2O -> Acetate + L-Glutamate 5-semialdehyde in the cytosol. N-acetylornithine deacetylase, encoded by WP_081668725.1.
- L-Glutamate 5-semialdehyde -> 1-Pyrroline-5-carboxylate + H+ + H2O in the cytosol. L-glutamate 5-semialdehyde dehydratase (spontaneous), spontaneous (no gene).
- 1-Pyrroline-5-carboxylate + 2 H2O + NAD+ -> L-Glutamate + H+ + NADH in the cytosol. 1-pyrroline-5-carboxylate dehydrogenase (EC 1.5.1.12), encoded by WP_028965818.1 or WP_028966652.1.
- ATP + L-Glutamate -> ADP + L-Glutamate 5-phosphate in the cytosol. Glutamate 5-kinase (EC 2.7.2.11), encoded by WP_028965123.1.
- L-Glutamate 5-phosphate + H+ + NADPH -> L-Glutamate 5-semialdehyde + NADP+ + Phosphate in the cytosol. Glutamate-5-semialdehyde dehydrogenase (EC 1.2.1.41), encoded by WP_028966168.1.
- 1-Pyrroline-5-carboxylate + 2 H+ + NADPH -> NADP+ + L-Proline in the cytosol. Pyrroline-5-carboxylate reductase (EC 1.5.1.2), encoded by WP_028966375.1.
- FAD + L-Proline -> 1-Pyrroline-5-carboxylate + FADH2 + H+ in the cytosol. Proline dehydrogenase (EC 1.5.99.8), encoded by WP_028965818.1.
- 1-Pyrroline-5-carboxylate + 2 H+ + NADH -> NAD+ + L-Proline in the cytosol. Pyrroline-5-carboxylate reductase(nadh) (EC 1.5.99.8), encoded by WP_028966375.1.
- H2O + NAD+ + Succinic semialdehyde -> 2 H+ + NADH + Succinate in the cytosol. Succinate-semialdehyde dehydrogenase (NAD) (EC 1.2.1.24), encoded by WP_028966226.1.
- H2O + NADP+ + Succinic semialdehyde -> 2 H+ + NADPH + Succinate in the cytosol. Succinate-semialdehyde dehydrogenase (NADP) (EC 1.2.1.79), encoded by WP_028966226.1 or WP_028966241.1 or WP_028966652.1.
- N2-Acetyl-L-ornithine + H2O -> Acetate + Ornithine in the cytosol. Acetylornithine deacetylase (EC 3.5.1.16), encoded by WP_081668725.1.
- Carbamoyl phosphate + Ornithine <-> L-Citrulline + H+ + Phosphate in the cytosol. Ornithine carbamoyltransferase (EC 2.1.3.3), encoded by WP_028965084.1.
- L-Aspartate + ATP + L-Citrulline -> AMP + N(omega)-(L-Arginino)succinate + H+ + Diphosphate in the cytosol. Argininosuccinate synthase (EC 6.3.4.5), encoded by WP_028967271.1.
- N(omega)-(L-Arginino)succinate <-> L-Arginine + Fumarate in the cytosol. Argininosuccinate lyase (EC 4.3.2.1), encoded by WP_028967490.1.
- L-Arginine + Succinyl-CoA -> CoA + H+ + N2-Succinyl-L-arginine in the cytosol. Arginine succinyltransferase (EC 2.3.1.109), encoded by WP_028965942.1.
- 2 H+ + 2 H2O + N2-Succinyl-L-arginine -> CO2 + 2 Ammonium + N2-Succinyl-L-ornithine in the cytosol. Succinylarginine dihydrolase (EC 3.5.3.23), encoded by WP_028965083.1 or WP_028965943.1.
- 2-Oxoglutarate + N2-Succinyl-L-ornithine -> L-Glutamate + N2-Succinyl-L-glutamate 5-semialdehyde in the cytosol. Succinylornithine transaminase (EC 2.6.1.81), encoded by WP_028965083.1 or WP_028965943.1.
- H2O + NAD+ + N2-Succinyl-L-glutamate 5-semialdehyde -> 2 H+ + NADH + N2-Succinyl-L-glutamate in the cytosol. Succinylglutamic semialdehyde dehydrogenase (EC 1.2.1.71), encoded by WP_051272810.1.
- H2O + N2-Succinyl-L-glutamate -> L-Glutamate + Succinate in the cytosol. Succinylglutamate desuccinylase (EC 3.5.1.96), no gene assigned.
- H+ + Ornithine -> CO2 + Putrescine in the cytosol. Ornithine Decarboxylase (EC 4.1.1.17), encoded by WP_081668509.1.
- 2-Oxoglutarate + Putrescine -> 4-Aminobutanal + L-Glutamate in the cytosol. Putrescine Transaminase (EC 2.6.1.82), no gene assigned.
- 2-Oxoglutarate + Ornithine -> L-Glutamate + L-Glutamate 5-semialdehyde in the cytosol. Ornithine transaminase (EC 2.6.1.13), encoded by WP_028965083.1.
- H2O + L-Prolinylglycine -> Glycine + L-Proline in the cytosol. Aminopeptidase (pro-gly), encoded by WP_028965225.1 or WP_028965948.1 or WP_028967640.1.
- 2 ATP + L-Glutamine + H2O + Bicarbonate -> 2 ADP + Carbamoyl phosphate + L-Glutamate + 2 H+ + Phosphate in the cytosol. Carbamoyl-phosphate synthase (glutamine-hydrolysing) (EC 6.3.5.5), encoded by WP_028966496.1 or WP_028966498.1 or (WP_028966496.1 and WP_028966498.1).

Subsystem: Arginine and proline metabolism